MapMan bin: Coenzyme metabolism > NAD/NADP biosynthesis > de-novo pathway
Species: Zoysia japonica ssp. nagirizaki
Database: MapMan bin assignment (PLAZA 5.0)
Identifier: 7.9.1
Parent bin: Coenzyme metabolism > NAD/NADP biosynthesis
Child terms with annotated genes: Coenzyme metabolism > NAD/NADP biosynthesis > de-novo pathway > quinolinate phosphoribosyl transferase (1)

Coenzyme metabolism > NAD/NADP biosynthesis > de-novo pathway > quinolinate phosphoribosyl transferase (1):
Zjn_sc00041.1.g02170.1.sm.mkhc
